Clusters of the STRING functional association network
Organism: Enterococcus gallinarum

DNA polymerase complex: AMG49165.1, dnaE, dnaX, AMG50325.1, AMG51479.1
Mixed, incl. Peptidase S9, prolyl oligopeptidase, catalytic domain, and ROK family: AMG51098.1, AMG51099.1, AMG51100.1, AMG51101.1, AMG51102.1
Mixed, incl. Penicillin and cephalosporin biosynthesis, and Endonuclease/exonuclease/phosphatase: AMG49506.1, AMG49507.1, AMG49508.1, AMG49509.1, AMG49510.1, AMG49511.1
Mixed, incl. LacI-type HTH domain, and N-acetylglucosamine metabolic process: AMG48377.1, AMG48414.1, AMG48471.1, AMG48472.1, AMG48473.1, AMG48817.1, AMG49031.1, AMG49218.1, AMG49485.1, AMG49680.1, AMG49697.1, nagB, AMG49950.1, AMG50388.1, AMG50389.1, nagA, AMG50391.1, glmS, glmM, AMG50850.1, dacA, AMG50972.1, ccpA, AMG50993.1, AMG50994.1, AMG51257.1, AMG51289.1, AMG51315.1
LacI-type HTH domain, and Creatinase, N-terminal: AMG48377.1, AMG48414.1, AMG48471.1, AMG48472.1, AMG48473.1, AMG48817.1, AMG49031.1, AMG49218.1, AMG49485.1, AMG49697.1, AMG49950.1, AMG50972.1, ccpA, AMG50993.1, AMG50994.1, AMG51257.1, AMG51289.1, AMG51315.1
LacI-type HTH domain: AMG48414.1, AMG48817.1, AMG49031.1, AMG49218.1, AMG49485.1, AMG49697.1, AMG49950.1, AMG50972.1, AMG51257.1, AMG51289.1, AMG51315.1
LacI-type HTH domain: AMG49031.1, AMG49218.1, AMG49485.1, AMG49697.1, AMG50972.1, AMG51289.1
Mixed, incl. N-acetylglucosamine metabolic process, and Cyclase activity: AMG49680.1, nagB, AMG50388.1, AMG50389.1, nagA, AMG50391.1, glmS, glmM, AMG50850.1, dacA
N-acetylglucosamine metabolic process, and GlmS/AgaS, SIS domain 1: AMG49680.1, nagB, nagA, glmS, glmM
Mixed, incl. Galactosidase activity, and Rhamnose metabolism: rhaD, rhaA, rhaB, AMG48297.1, AMG48298.1, AMG48416.1, rhaM, AMG48515.1, AL523_01340, AMG48521.1, AMG48522.1, AMG48523.1, xylA, xylB, rhaD-2, AMG48718.1, AMG48722.1, AMG49036.1, AMG49220.1, AMG49224.1, AMG49225.1, AMG49373.1, AMG49580.1, AMG49583.1, AMG51441.1, AMG49584.1, araD-2, araA, AMG49608.1, AMG49707.1, AMG49994.1, AMG50070.1, AMG50431.1, AMG50432.1, AMG50479.1, AMG50481.1, AMG50770.1, AMG50946.1, AMG50947.1, AMG51140.1, AMG51202.1, AMG51256.1, AMG51507.1, AL523_16740
Mixed, incl. Galactosidase activity, and Rhamnose metabolism: rhaD, rhaA, rhaB, AMG48297.1, AMG48298.1, AMG48416.1, rhaM, AMG48515.1, AL523_01340, rhaD-2, AMG48718.1, AMG48722.1, AMG49036.1, AMG49220.1, AMG49224.1, AMG49225.1, AMG49373.1, AMG49580.1, AMG49608.1, AMG49994.1, AMG50070.1, AMG50431.1, AMG50432.1, AMG50479.1, AMG50481.1, AMG50946.1, AMG50947.1, AMG51140.1, AMG51202.1, AMG51256.1, AMG51507.1, AL523_16740
Mixed, incl. Rhamnose metabolism, and Alpha-L-fucosidase: rhaD, rhaA, rhaB, AMG48297.1, AMG48298.1, rhaM, AMG48515.1, AL523_01340, rhaD-2, AMG48718.1, AMG48722.1, AMG49220.1, AMG49224.1, AMG49225.1, AMG49580.1, AMG50431.1, AMG50432.1, AMG50479.1, AMG50481.1
Alpha-L-fucosidase, and Glycosyl hydrolases family 2: AMG48515.1, AMG48718.1, AMG48722.1, AMG49580.1, AMG50431.1, AMG50432.1
Rhamnose metabolism: rhaD, rhaA, rhaB, rhaM, rhaD-2
Mixed, incl. RecQ zinc-binding, and DNA topoisomerase, type IA: AMG48465.1, recA, AMG49572.1, AMG50104.1, topA, sbcD, AMG50270.1, dinB, recQ, lexA, AMG50728.1
Galactosidase activity, and Sphingolipid metabolism: AMG48416.1, AMG49036.1, AMG49373.1, AMG49608.1, AMG49994.1, AMG50070.1, AMG50946.1, AMG50947.1, AMG51140.1, AMG51202.1, AMG51256.1, AMG51507.1, AL523_16740
Beta-galactosidase, and Aldose 1-epimerase: AMG48416.1, AMG49373.1, AMG49994.1, AMG50070.1, AMG50946.1, AMG50947.1, AMG51256.1, AMG51507.1
RecQ zinc-binding, and DNA topoisomerase, type IA: AMG49572.1, AMG50104.1, topA, sbcD, AMG50270.1, recQ
Sphingolipid metabolism: AMG49036.1, AMG49608.1, AMG51140.1, AMG51202.1, AL523_16740
Mixed, incl. Xylanase activity, and Xylose metabolism: AMG48521.1, AMG48522.1, AMG48523.1, xylA, xylB, AMG49583.1, AMG51441.1, AMG49584.1, araD-2, araA, AMG49707.1, AMG50770.1
Xylanase activity, and Xylose metabolism: AMG48521.1, AMG48522.1, AMG48523.1, xylA, xylB, AMG49707.1, AMG50770.1
Pentose catabolic process, and Lipid binding: AMG49583.1, AMG51441.1, AMG49584.1, araD-2, araA
Mixed, incl. Pentose and glucuronate interconversions, and KDPG/KHG aldolase: AMG48415.1, AMG48423.1, AMG48424.1, AMG48431.1, AMG48479.1, uxaC, uxuA, AMG48484.1, AMG48485.1, AMG48534.1, uxuA-2, AMG49370.1, AMG49371.1, AMG49372.1, AL523_11640, AMG50361.1, kduI, AMG50363.1, uxaC-2, AMG50365.1, AMG50366.1, AMG50371.1, AMG50372.1, AMG50373.1, AMG50374.1, AMG50375.1, AMG50376.1, AMG50377.1, AMG50379.1, AMG51491.1, AL523_14005, AMG51070.1
Mixed, incl. Pectin lyase fold, and Glycosyl Hydrolase Family 88: AMG48415.1, AMG48423.1, AMG48424.1, AMG48431.1, AMG49370.1, AMG49371.1, AMG49372.1, kduI, AMG50363.1, AMG50371.1, AMG50372.1, AMG50373.1, AMG50374.1, AMG50375.1, AMG50376.1, AMG50377.1, AMG50379.1, AMG51491.1
Mixed, incl. Glycosyl Hydrolase Family 88, and Glycoside hydrolase, family 28: AMG48415.1, AMG48423.1, AMG48424.1, AMG48431.1, AMG49370.1, AMG49371.1, AMG49372.1, kduI, AMG50363.1, AMG51491.1
Mixed, incl. Glycosyl Hydrolase Family 88, and Polysaccharide catabolic process: AMG49370.1, AMG49371.1, AMG49372.1, kduI, AMG50363.1
Pectin lyase fold, and Glycosyl Hydrolase Family 88: AMG50372.1, AMG50373.1, AMG50374.1, AMG50375.1, AMG50376.1
Mixed, incl. Uronic acid metabolic process, and KDPG/KHG aldolase: AMG48479.1, uxaC, uxuA, AMG48484.1, AMG48485.1, AMG48534.1, uxuA-2, AL523_11640, AMG50361.1, uxaC-2, AMG50365.1, AMG50366.1, AL523_14005, AMG51070.1
Uronic acid metabolic process, and Hexitol metabolic process: uxaC, uxuA, AMG48484.1, uxuA-2, uxaC-2, AMG50365.1, AMG50366.1
KDPG/KHG aldolase, and pfkB family carbohydrate kinase: AMG48534.1, AL523_11640, AMG50361.1, AL523_14005, AMG51070.1
Inositol metabolic process, and Xylose isomerase-like, TIM barrel domain: AL523_02050, AMG48648.1, AMG48649.1, AMG48650.1, AMG50749.1, AMG50750.1, AMG50751.1, AMG50752.1, AMG50753.1, AMG50754.1
Oxidoreductase family, NAD-binding Rossmann fold, and Protein targeting to ER: AMG50749.1, AMG50750.1, AMG50751.1, AMG50752.1, AMG50753.1
Mixed, incl. RpiR-like, SIS domain, and Peptidoglycan turnover: AMG48270.1, AMG48435.1, AMG48544.1, AMG48664.1, AMG48712.1, AMG49325.1, AMG49542.1, murQ, AMG51440.1, AMG49622.1, AMG49623.1, AMG49624.1, AMG49625.1, AMG49626.1, AMG49627.1, AMG49628.1, AMG49629.1, AMG49630.1, AMG49678.1, AMG49900.1, anmK, AMG50350.1, AMG50548.1, AMG50549.1, AMG50550.1, AMG50969.1, AMG51080.1, AMG51081.1, AMG51082.1, AMG51083.1, AMG51232.1
RpiR-like, SIS domain, and Peptidoglycan turnover: AMG48435.1, AMG48544.1, AMG48664.1, AMG48712.1, AMG49325.1, AMG49542.1, murQ, AMG51440.1, AMG49678.1, AMG49900.1, anmK, AMG50350.1, AMG50969.1, AMG51080.1, AMG51081.1, AMG51082.1, AMG51083.1, AMG51232.1
RpiR-like, SIS domain, and Nucleoplasm: AMG48435.1, AMG48544.1, AMG48664.1, AMG48712.1, AMG49325.1, AMG49542.1, murQ, AMG49678.1, AMG49900.1, anmK, AMG50350.1, AMG50969.1, AMG51080.1
RpiR-like, SIS domain: AMG48435.1, AMG48544.1, AMG49325.1, AMG49900.1, AMG50969.1, AMG51080.1
Mixed, incl. Nucleoplasm, and Peptidoglycan turnover: AMG48712.1, AMG49542.1, murQ, AMG49678.1, anmK
Peptidase M42, and Asparaginase activity: AMG49625.1, AMG49626.1, AMG49627.1, AMG49628.1, AMG49629.1
Mixed, incl. ABC-type maltose transporter activity, and Bacterial extracellular solute-binding protein: AMG48425.1, AMG51398.1, AMG48426.1, AMG48529.1, AMG48530.1, AMG48531.1, AMG48532.1, AMG48734.1, AMG48735.1, AMG48736.1, AMG48737.1, AMG48738.1, AMG49037.1, AMG49038.1, AMG49039.1, AMG49040.1, AMG49581.1, AMG49951.1, AMG49952.1, AMG49953.1, AMG49954.1, AMG51141.1, AMG51142.1, AMG51143.1, AMG51203.1, AMG51204.1, AMG51205.1, AMG51206.1, AMG51207.1, AMG51502.1, AMG51503.1, AMG51504.1, AMG51290.1, AMG51291.1, AMG51292.1, AMG51293.1
Mixed, incl. ABC-type maltose transporter activity, and Bacterial extracellular solute-binding protein: AMG48425.1, AMG51398.1, AMG48426.1, AMG48529.1, AMG48530.1, AMG48531.1, AMG48532.1, AMG48734.1, AMG48735.1, AMG48736.1, AMG48737.1, AMG48738.1, AMG49037.1, AMG49038.1, AMG49039.1, AMG49040.1, AMG49581.1, AMG49951.1, AMG49952.1, AMG49953.1, AMG49954.1, AMG51141.1, AMG51142.1, AMG51143.1, AMG51502.1, AMG51503.1, AMG51504.1, AMG51290.1, AMG51291.1, AMG51292.1, AMG51293.1
